# Protein modification > phosphorylation > STE protein kinase superfamily > protein kinase (MAPKK)

Organism: Punica granatum
Source: MapMan bin assignment (PLAZA 5.0)

Genes assigned to this bin (7):
- PGR042G0005
- PGR042G3789
- PGR044G0589
- PGR083G1037
- PGR102G2850
- PGR142G0336
- PGR142G0489

Identifier: 18.4.2.1
Parent bin: Protein modification > phosphorylation > STE protein kinase superfamily
